Glycine biosynthesis in Chitinibacter bivalviorum

Class: Amino-acid biosynthesis. Proteins placed by automatic annotation (unreviewed entries).

Sub-pathway: glycine from L-serine
Step 1 of 1: glycine hydroxymethyltransferase (EC 2.1.2.1). Genes: glyA (HQ393_04730, A0A7H9BGA3)
  (6R)-5,10-methylene-5,6,7,8-tetrahydrofolate + glycine + H2O = (6S)-5,6,7,8-tetrahydrofolate + L-serine [RHEA:15481]
